Dopamine biosynthesis in Thrips palmi

Class: Catecholamine biosynthesis. Proteins placed by automatic annotation (unreviewed entries).

Other members. Genes: LOC117653756 (A0A6P9AJ95)
